Glycolysis in Saccharomyces eubayanus
Subsystem of Saccharomyces_eubayanus (Yeast-Species-GEMs, models), a genome-scale metabolic model of Saccharomyces eubayanus. It holds 71 reactions and 50 genes.

reaction | equation | compartment | EC | gene rule | PMID
3-methyl-2-oxobutanoate decarboxylase | 3-methyl-2-oxobutanoate + H+ -> CO2 + isobutyraldehyde | cytoplasm | 4.1.1.-, 4.1.1.1, 4.1.1.43, 4.1.1.74 | A0A0L8RLH3_SACEU or A0A0L8RJ93_SACEU or A0A0L8RJ93_SACEU or A0A0L8RJ93_SACEU | -
aldehyde dehydrogenase (isobutyl alcohol, NAD) | H+ + isobutyraldehyde + NADH -> isobutanol + NAD | cytoplasm | 1.1.1.-, 1.1.1.1, 1.1.1.284 | A0A0L8RHR5_SACEU or A0A0L8RL32_SACEU or A0A0L8RHR5_SACEU or A0A0L8RMS4_SACEU or A0A0L8RDA2_SACEU | -
aldehyde dehydrogenase (isobutyl alcohol, NADP) | H+ + isobutyraldehyde + NADPH -> isobutanol + NADP(+) | cytoplasm | 1.1.1.2 | A0A0L8RDZ0_SACEU | -
aldehyde dehydrogenase (acetaldehyde, NADP) | acetaldehyde + H2O + NADP(+) -> acetate + 2 H+ + NADPH | cytoplasm | 1.2.1.4 | A0A0L8R9Z8_SACEU or A0A0L8RBL6_SACEU or A0A0L8RKK9_SACEU | -
acetyl-CoA synthetase | acetate + ATP + CoA -> acetyl-CoA + AMP + diphosphate | cytoplasm | 6.2.1.1 | A0A0L8RQA0_SACEU or A0A0L8RF76_SACEU | -
aldehyde dehydrogenase (indole-3-acetaldehyde, NADP) | H2O + indol-3-ylacetaldehyde + NADP(+) -> 2 H+ + indole-3-acetate + NADPH | cytoplasm | 1.2.1.4 | A0A0L8R9Z8_SACEU or A0A0L8RBL6_SACEU or A0A0L8RKK9_SACEU | -
3-methyl-2-oxopentanoate decarboxylase | (S)-3-methyl-2-oxopentanoate + H+ -> 2-methylbutanal + CO2 | cytoplasm | 4.1.1.-, 4.1.1.1, 4.1.1.43, 4.1.1.74 | A0A0L8RLH3_SACEU or A0A0L8RJ93_SACEU or A0A0L8RJ93_SACEU or A0A0L8RJ93_SACEU | -
aldehyde dehydrogenase (2-methylbutanol, NAD) | 2-methylbutanal + H+ + NADH -> 2-methylbutanol + NAD | cytoplasm | 1.1.1.-, 1.1.1.1, 1.1.1.284 | A0A0L8RHR5_SACEU or A0A0L8RL32_SACEU or A0A0L8RHR5_SACEU or A0A0L8RMS4_SACEU or A0A0L8RDA2_SACEU | -
aldehyde dehydrogenase (2-methylbutanol, NADP) | 2-methylbutanal + H+ + NADPH -> 2-methylbutanol + NADP(+) | cytoplasm | 1.1.1.-, 1.1.1.2 | A0A0L8RBP2_SACEU or Saccharomyces_eubayanus@Seq_3527 or A0A0L8RDZ0_SACEU | -
4-methyl-2-oxopentanoate decarboxylase | 4-methyl-2-oxopentanoate + H+ -> 3-methylbutanal + CO2 | cytoplasm | 4.1.1.- | A0A0L8RLH3_SACEU or A0A0L8RJ93_SACEU or A0A0L8RJ93_SACEU or A0A0L8RJ93_SACEU | -
aldehyde dehydrogenase (isoamyl alcohol, NAD) | 3-methylbutanal + H+ + NADH -> isoamylol + NAD | cytoplasm | 1.1.1.-, 1.1.1.1, 1.1.1.284 | A0A0L8RHR5_SACEU or A0A0L8RL32_SACEU or A0A0L8RHR5_SACEU or A0A0L8RMS4_SACEU or A0A0L8RDA2_SACEU | -
aldehyde dehydrogenase (isoamyl alcohol, NADP) | 3-methylbutanal + H+ + NADPH -> isoamylol + NADP(+) | cytoplasm | 1.1.1.2 | A0A0L8RDZ0_SACEU | -
acetyl-CoA synthetase nuclear | acetate + ATP + CoA -> acetyl-CoA + AMP + diphosphate | nucleus | 6.2.1.1 | A0A0L8RQA0_SACEU or A0A0L8RF76_SACEU | -
mitochondrial alcohol dehydrogenase | acetaldehyde + H+ + NADH -> ethanol + NAD | mitochondrion | 1.1.1.1 | A0A0L8RHR5_SACEU or A0A0L8RHR5_SACEU or A0A0L8RMS4_SACEU or A0A0L8RDA2_SACEU or A0A0L8RKY0_SACEU | -
aldehyde dehydrogenase (2-methylbutanol, NAD) | 2-methylbutanal + H+ + NADH -> 2-methylbutanol + NAD | mitochondrion | 1.1.1.1 | A0A0L8RHR5_SACEU or A0A0L8RHR5_SACEU or A0A0L8RMS4_SACEU or A0A0L8RDA2_SACEU or A0A0L8RKY0_SACEU | -
aldehyde dehydrogenase (2-phenylethanol, NAD) | H+ + NADH + phenylacetaldehyde -> 2-phenylethanol + NAD | cytoplasm | 1.1.1.-, 1.1.1.1, 1.1.1.284 | A0A0L8RHR5_SACEU or A0A0L8RL32_SACEU or A0A0L8RHR5_SACEU or A0A0L8RMS4_SACEU or A0A0L8RDA2_SACEU | -
aldehyde dehydrogenase (2-phenylethanol, NAD) | H+ + NADH + phenylacetaldehyde -> 2-phenylethanol + NAD | mitochondrion | 1.1.1.1 | A0A0L8RHR5_SACEU or A0A0L8RHR5_SACEU or A0A0L8RMS4_SACEU or A0A0L8RDA2_SACEU or A0A0L8RKY0_SACEU | -
aldehyde dehydrogenase (2-phenylethanol, NADP) | H+ + NADPH + phenylacetaldehyde -> 2-phenylethanol + NADP(+) | cytoplasm | 1.1.1.2 | A0A0L8RDZ0_SACEU | -
aldehyde dehydrogenase (3-aminopropanal, NAD) | 3-aminopropanal + H2O + NAD -> beta-alanine + 2 H+ + NADH | cytoplasm | 1.2.1.3 | A0A0L8RDC9_SACEU or A0A0L8RDI5_SACEU | -
aldehyde dehydrogenase (acetylaldehyde, NAD) | acetaldehyde + H2O + NAD -> acetate + 2 H+ + NADH | mitochondrion | 1.2.1.5 | A0A0L8R9Z8_SACEU or A0A0L8RBL6_SACEU or A0A0L8RKK9_SACEU | -
acetyl-CoA synthetase | acetate + ATP + CoA -> acetyl-CoA + AMP + diphosphate | mitochondrion | 6.2.1.1 | A0A0L8RQA0_SACEU or A0A0L8RF76_SACEU | -
aldehyde dehydrogenase (acetylaldehyde, NADP) | acetaldehyde + H2O + NADP(+) -> acetate + 2 H+ + NADPH | mitochondrion | 1.2.1.5 | A0A0L8R9Z8_SACEU or A0A0L8RBL6_SACEU or A0A0L8RKK9_SACEU | -
aldehyde dehydrogenase (indole-3-acetaldehyde, NAD) | H2O + indol-3-ylacetaldehyde + NAD -> 2 H+ + indole-3-acetate + NADH | mitochondrion | 1.2.1.5 | A0A0L8R9Z8_SACEU or A0A0L8RBL6_SACEU or A0A0L8RKK9_SACEU | -
aldehyde dehydrogenase (indole-3-acetaldehyde, NADP) | H2O + indol-3-ylacetaldehyde + NADP(+) -> 2 H+ + indole-3-acetate + NADPH | mitochondrion | 1.2.1.5 | A0A0L8R9Z8_SACEU or A0A0L8RBL6_SACEU or A0A0L8RKK9_SACEU | -
aldehyde dehydrogenase (isoamyl alcohol, NAD) | 3-methylbutanal + H+ + NADH -> isoamylol + NAD | mitochondrion | 1.1.1.1 | A0A0L8RHR5_SACEU or A0A0L8RHR5_SACEU or A0A0L8RMS4_SACEU or A0A0L8RDA2_SACEU or A0A0L8RKY0_SACEU | -
aldehyde dehydrogenase (isobutyl alcohol, NAD) | H+ + isobutyraldehyde + NADH -> isobutanol + NAD | mitochondrion | 1.1.1.1 | A0A0L8RHR5_SACEU or A0A0L8RHR5_SACEU or A0A0L8RMS4_SACEU or A0A0L8RDA2_SACEU or A0A0L8RKY0_SACEU | -
aldehyde dehydrogenase (phenylacetaldehyde, NAD) | H2O + NAD + phenylacetaldehyde -> 2 H+ + NADH + phenylacetic acid | cytoplasm | 1.2.1.3 | A0A0L8RDI5_SACEU | -
aldehyde dehydrogenase (tryptophol, NAD) | H+ + indol-3-ylacetaldehyde + NADH -> NAD + tryptophol | mitochondrion | 1.1.1.1 | A0A0L8RHR5_SACEU or A0A0L8RHR5_SACEU or A0A0L8RMS4_SACEU or A0A0L8RDA2_SACEU or A0A0L8RKY0_SACEU | -
Aminobutyraldehyde dehydrogenase | 4-aminobutanal + H2O + NAD -> gamma-aminobutyrate + 2 H+ + NADH | mitochondrion | 1.2.1.5 | A0A0L8R9Z8_SACEU or A0A0L8RBL6_SACEU or A0A0L8RKK9_SACEU | -
D-fructose 1-phosphate D-glyceraldehyde-3-phosphate-lyase | D-fructose 1-phosphate <-> D-glyceraldehyde + dihydroxyacetone phosphate | cytoplasm | 4.1.2.13 | A0A0L8RGD7_SACEU | -
fructose-bisphosphate aldolase | D-fructose 1,6-bisphosphate <-> dihydroxyacetone phosphate + glyceraldehyde 3-phosphate | cytoplasm | 4.1.2.13 | A0A0L8RGD7_SACEU | -
sedoheptulose 1,7-bisphosphate D-glyceraldehyde-3-phosphate-lyase | sedoheptulose 1,7-bisphosphate <-> D-erythrose 4-phosphate + dihydroxyacetone phosphate | cytoplasm | 4.1.2.13 | A0A0L8RGD7_SACEU | -
triose-phosphate isomerase | dihydroxyacetone phosphate <-> glyceraldehyde 3-phosphate | cytoplasm | 5.3.1.1 | A0A0L8RMW5_SACEU | -
glyceraldehyde-3-phosphate dehydrogenase | glyceraldehyde 3-phosphate + NAD + phosphate <-> 1,3-bisphospho-D-glycerate + H+ + NADH | cytoplasm | 1.2.1.12 | A0A0L8RJP2_SACEU or A0A0L8RJP2_SACEU or A0A0L8RJP2_SACEU | -
diphosphoglyceromutase | 1,3-bisphospho-D-glycerate <-> 2,3-bisphospho-D-glyceric acid + H+ | cytoplasm | 5.4.2.11 | A0A0L8RFH9_SACEU | -
phosphoglycerate kinase | 1,3-bisphospho-D-glycerate + ADP <-> 3-phosphonato-D-glycerate(3-) + ATP | cytoplasm | 2.7.2.3 | A0A0L8RNG0_SACEU | -
phosphoglycerate mutase | 3-phosphonato-D-glycerate(3-) <-> 2-phospho-D-glyceric acid | cytoplasm | 5.4.2.11 | A0A0L8RBJ9_SACEU or A0A0L8RFH9_SACEU | -
enolase | 2-phospho-D-glyceric acid <-> H2O + phosphoenolpyruvate | cytoplasm | 4.2.1.11 | A0A0L8RKR9_SACEU or A0A0L8RKR9_SACEU | -
pyruvate kinase | ADP + H+ + phosphoenolpyruvate -> ATP + pyruvate | cytoplasm | 2.7.1.40 | A0A0L8RPI4_SACEU or A0A0L8RBL2_SACEU | -
pyruvate decarboxylase | H+ + pyruvate -> acetaldehyde + CO2 | cytoplasm | 4.1.1.-, 4.1.1.1, 4.1.1.43, 4.1.1.74 | A0A0L8RLH3_SACEU or A0A0L8RJ93_SACEU or A0A0L8RJ93_SACEU or A0A0L8RJ93_SACEU | -
acetaldehyde condensation | 2 acetaldehyde -> (R)-acetoin | cytoplasm | 4.1.1.-, 4.1.1.1, 4.1.1.43, 4.1.1.74 | A0A0L8RLH3_SACEU or A0A0L8RJ93_SACEU or A0A0L8RJ93_SACEU or A0A0L8RJ93_SACEU | -
pyruvate decarboxylase (acetoin-forming) | acetaldehyde + H+ + pyruvate -> (R)-acetoin + CO2 | cytoplasm | 4.1.1.-, 4.1.1.1, 4.1.1.43, 4.1.1.74 | A0A0L8RLH3_SACEU or A0A0L8RJ93_SACEU or A0A0L8RJ93_SACEU or A0A0L8RJ93_SACEU | -
alcohol dehydrogenase, (acetaldehyde to ethanol) | acetaldehyde + H+ + NADH -> ethanol + NAD | cytoplasm | 1.1.1.1 | A0A0L8RHR5_SACEU or A0A0L8RHR5_SACEU or A0A0L8RMS4_SACEU or A0A0L8RDA2_SACEU | -
alcohol dehydrogenase (ethanol to acetaldehyde) | ethanol + NAD -> acetaldehyde + H+ + NADH | cytoplasm | 1.1.1.1 | A0A0L8RHR5_SACEU or A0A0L8RHR5_SACEU or A0A0L8RMS4_SACEU or A0A0L8RDA2_SACEU | -
acetaldehyde dehydrogenase | acetaldehyde + H2O + NAD -> acetate + H+ + NADH | cytoplasm | 1.2.1.3 | A0A0L8RDI5_SACEU or A0A0L8R9Z8_SACEU or A0A0L8RBL6_SACEU or A0A0L8RDC9_SACEU or A0A0L8RKK9_SACEU | -
formaldehyde dehydrogenase | formaldehyde + glutathione + NAD -> H+ + NADH + S-formylglutathione | cytoplasm | 1.1.1.-, 1.1.1.1, 1.1.1.284 | A0A0L8RL32_SACEU | -
glycine cleavage system | L-glycine + NAD + THF -> 5,10-methylenetetrahydrofolate + ammonium + CO2 + NADH | mitochondrion | 1.4.4.2, 1.8.1.4, 2.1.2.10 | A0A0L8RPE1_SACEU and A0A0L8RNY4_SACEU and A0A0L8RKX5_SACEU and A0A0L8RDK2_SACEU | -
hexokinase (D-fructose:ATP) | ATP + D-fructose -> ADP + D-fructose 6-phosphate + H+ | cytoplasm | 2.7.1.1 | A0A0L8RIF7_SACEU or A0A0L8RF89_SACEU or A0A0L8RL34_SACEU | -
glucose-6-phosphate isomerase | D-glucose 6-phosphate <-> D-fructose 6-phosphate | cytoplasm | 5.3.1.9 | A0A0L8RM19_SACEU | -
phosphofructokinase | ATP + D-fructose 6-phosphate -> ADP + D-fructose 1,6-bisphosphate + H+ | cytoplasm | 2.7.1.11 | A0A0L8RDL9_SACEU or A0A0L8RK73_SACEU | -
fructose-bisphosphatase | D-fructose 1,6-bisphosphate + H2O -> D-fructose 6-phosphate + phosphate | cytoplasm | 3.1.3.11 | A0A0L8RF33_SACEU | -
hexokinase (D-glucose:ATP) | ATP + D-glucose -> ADP + D-glucose 6-phosphate + H+ | cytoplasm | 2.7.1.1, 2.7.1.2 | A0A0L8RIF7_SACEU or A0A0L8RMG9_SACEU or A0A0L8RPT1_SACEU or A0A0L8RF89_SACEU or A0A0L8RL34_SACEU | -
phosphoglucomutase | D-glucose 6-phosphate <-> D-glucose 1-phosphate | cytoplasm | 5.4.2.2 | A0A0L8RFI3_SACEU or A0A0L8RDC4_SACEU | -
hexokinase (D-mannose:ATP) | ATP + D-mannose -> ADP + D-mannose 6-phosphate + H+ | cytoplasm | 2.7.1.1 | A0A0L8RIF7_SACEU or A0A0L8RF89_SACEU or A0A0L8RL34_SACEU | -
indole-3-pyruvate decarboxylase | H+ + indole-3-pyruvate -> CO2 + indol-3-ylacetaldehyde | cytoplasm | 4.1.1.-, 4.1.1.1, 4.1.1.43, 4.1.1.74 | A0A0L8RLH3_SACEU or A0A0L8RJ93_SACEU or A0A0L8RJ93_SACEU or A0A0L8RJ93_SACEU | -
aldehyde dehydrogenase (tryptophol, NAD) | H+ + indol-3-ylacetaldehyde + NADH -> NAD + tryptophol | cytoplasm | 1.1.1.-, 1.1.1.1, 1.1.1.284 | A0A0L8RHR5_SACEU or A0A0L8RL32_SACEU or A0A0L8RHR5_SACEU or A0A0L8RMS4_SACEU or A0A0L8RDA2_SACEU | -
phosphoenolpyruvate carboxykinase | ATP + oxaloacetate -> ADP + CO2 + phosphoenolpyruvate | cytoplasm | 4.1.1.49 | A0A0L8RG21_SACEU | -
phosphopentomutase | alpha-D-ribose 1-phosphate(2-) <-> ribose-5-phosphate | cytoplasm | 5.4.2.2, 5.4.2.7 | A0A0L8RFI3_SACEU or A0A0L8RDC4_SACEU or A0A0L8RDY8_SACEU | -
pyruvate dehydrogenase | CoA + NAD + pyruvate -> acetyl-CoA + CO2 + NADH | mitochondrion | 1.2.4.1, 1.8.1.4, 2.3.1.12 | A0A0L8RMJ2_SACEU and A0A0L8RNA7_SACEU and A0A0L8RKX5_SACEU and A0A0L8RD00_SACEU | -
tetrahydrofolate aminomethyltransferase | 5,10-methenyl-THF + H2O -> 5-formyltetrahydrofolic acid + H+ | mitochondrion | 1.4.4.2, 1.8.1.4, 2.1.2.10 | A0A0L8RPE1_SACEU and A0A0L8RNY4_SACEU and A0A0L8RKX5_SACEU and A0A0L8RDK2_SACEU | -
UDPglucose 4-epimerase | UDP-D-glucose <-> UDP-D-galactose | cytoplasm | 5.1.3.2, 5.1.3.3 | A0A0L8RMS9_SACEU | -
glycine-cleavage complex (lipoamide) | H+ + L-glycine + lipoamide -> CO2 + S(8)-aminomethyldihydrolipoamide | mitochondrion | 1.4.4.2, 1.8.1.4, 2.1.2.10 | A0A0L8RPE1_SACEU and A0A0L8RNY4_SACEU and A0A0L8RKX5_SACEU and A0A0L8RDK2_SACEU | -
glycine-cleavage system (lipoamide) | S(8)-aminomethyldihydrolipoamide + THF -> 5,10-methylenetetrahydrofolate + ammonium + dihydrolipoamide | mitochondrion | 1.4.4.2, 1.8.1.4, 2.1.2.10 | A0A0L8RPE1_SACEU and A0A0L8RNY4_SACEU and A0A0L8RKX5_SACEU and A0A0L8RDK2_SACEU | -
glycine-cleavage complex (lipoamide) | dihydrolipoamide + NAD -> H+ + lipoamide + NADH | mitochondrion | 1.2.4.2, 1.4.4.2, 1.8.1.4, 2.1.2.10, 2.3.1.61 | (A0A0L8RPE1_SACEU and A0A0L8RNY4_SACEU and A0A0L8RKX5_SACEU and A0A0L8RDK2_SACEU) or (A0A0L8RN57_SACEU and A0A0L8RKX5_SACEU and A0A0L8RH29_SACEU) | -
oxoglutarate dehydrogenase (lipoamide) | 2-oxoglutarate + H+ + lipoamide -> CO2 + S(8)-succinyldihydrolipoamide | mitochondrion | 1.2.4.2, 1.8.1.4, 2.3.1.61 | A0A0L8RN57_SACEU and A0A0L8RKX5_SACEU and A0A0L8RH29_SACEU | -
oxoglutarate dehydrogenase (dihydrolipoamide S-succinyltransferase) | CoA + S(8)-succinyldihydrolipoamide -> dihydrolipoamide + succinyl-CoA | mitochondrion | 1.2.4.2, 1.8.1.4, 2.3.1.61 | A0A0L8RN57_SACEU and A0A0L8RKX5_SACEU and A0A0L8RH29_SACEU | -
glycine-cleavage complex (lipoylprotein) | H+ + L-glycine + lipoylprotein -> CO2 + S(8)-aminomethyldihydrolipoylprotein | mitochondrion | 1.4.4.2, 1.8.1.4, 2.1.2.10 | A0A0L8RPE1_SACEU and A0A0L8RNY4_SACEU and A0A0L8RKX5_SACEU and A0A0L8RDK2_SACEU | -
glycine-cleavage complex (lipoylprotein) | S(8)-aminomethyldihydrolipoylprotein + THF -> 5,10-methylenetetrahydrofolate + ammonium + dihydrolipoylprotein | mitochondrion | 1.4.4.2, 1.8.1.4, 2.1.2.10 | A0A0L8RPE1_SACEU and A0A0L8RNY4_SACEU and A0A0L8RKX5_SACEU and A0A0L8RDK2_SACEU | -
glycine-cleavage complex (lipoylprotein) | dihydrolipoylprotein + NAD -> H+ + lipoylprotein + NADH | mitochondrion | 1.4.4.2, 1.8.1.4, 2.1.2.10 | A0A0L8RPE1_SACEU and A0A0L8RNY4_SACEU and A0A0L8RKX5_SACEU and A0A0L8RDK2_SACEU | -
phosphofructokinase (s7p) | ATP + sedoheptulose 7-phosphate -> ADP + H+ + sedoheptulose 1,7-bisphosphate | cytoplasm | 2.7.1.11 | A0A0L8RDL9_SACEU or A0A0L8RK73_SACEU | -
sedoheptulose bisphosphatase | sedoheptulose 1,7-bisphosphate -> phosphate + sedoheptulose 7-phosphate | cytoplasm | 3.1.3.37 | A0A0L8RG52_SACEU | -